MapMan bin: RNA biosynthesis > RNA polymerase II-dependent transcription > transcription initiation > TFIIe basal transcription factor heterodimer
Species: Aegilops tauschii
Database: MapMan bin assignment (PLAZA 5.0)
Identifier: 15.3.3.3
Parent bin: RNA biosynthesis > RNA polymerase II-dependent transcription > transcription initiation
Child terms with annotated genes: RNA biosynthesis > RNA polymerase II-dependent transcription > transcription initiation > TFIIe basal transcription factor heterodimer > subunit alpha (1); RNA biosynthesis > RNA polymerase II-dependent transcription > transcription initiation > TFIIe basal transcription factor heterodimer > subunit beta (3)

RNA biosynthesis > RNA polymerase II-dependent transcription > transcription initiation > TFIIe basal transcription factor heterodimer > subunit alpha (1):
- AET3Gv21208300

RNA biosynthesis > RNA polymerase II-dependent transcription > transcription initiation > TFIIe basal transcription factor heterodimer > subunit beta (3):
AET4Gv20710400, AET3Gv20045200, AET6Gv20660900
